tRNA modification in Citricoccus muralis P2

Genome GCF_029637705.1 (Actinomycetota); 26 of 67 orthologous groups present.

- DusA, tRNA-dihydrouridine synthase (COG0042; EC 1.3.1.91): P8192_RS05250 (WP_278159089.1, 429 aa)
- MiaA, tRNA A37 N6-isopentenylltransferase MiaA (COG0324; EC 2.5.1.75): P8192_RS05825 (WP_278159253.1, 294 aa)
- MiaB, tRNA A37 methylthiotransferase MiaB (COG0621; EC 2.8.4.3): P8192_RS05820 (WP_278159252.1, 501 aa)
- TsaB, tRNA A37 threonylcarbamoyladenosine modification protein TsaB (COG1214): P8192_RS10400 (WP_278156849.1, 236 aa)
- TsaC, tRNA A37 threonylcarbamoyladenosine synthetase subunit TsaC/SUA5/YrdC (COG0009; EC 2.7.7.87): P8192_RS06160 (WP_278159372.1, 229 aa)
- TsaD, tRNA A37 threonylcarbamoyltransferase TsaD (COG0533; EC 2.3.1.234): P8192_RS10390 (WP_278156845.1, 372 aa)
- TsaE, tRNA A37 threonylcarbamoyladenosine biosynthesis protein TsaE (COG0802): P8192_RS10405 (WP_278156851.1, 188 aa)
- TrmB, tRNA G46 N7-methylase TrmB (COG0220; EC 2.1.1.33): P8192_RS11690 (WP_278157212.1, 255 aa)
- TrmD, tRNA G37 N-methylase TrmD (COG0336; EC 2.1.1.228): P8192_RS06695 (WP_278159501.1, 228 aa)
- MnmA, tRNA U34 2-thiouridine synthase MnmA/TrmU, contains the PP-loop ATPase domain (COG0482; EC 2.8.1.13): P8192_RS09560 (WP_270104903.1, 385 aa)
- PcnB, tRNA nucleotidyltransferase/poly(A) polymerase (COG0617; EC 2.7.7.72): P8192_RS14375 (WP_278157674.1, 499 aa)
- Gcd14, tRNA A58 N-methylase Trm61 (COG2519; EC 2.1.1.220): P8192_RS07875 (WP_278155980.1, 358 aa)
- SpoU, tRNA G18 (ribose-2'-O)-methylase SpoU (COG0566; EC 2.1.1.34): P8192_RS01905 (WP_270106437.1, 210 aa), P8192_RS03560 (WP_278158558.1, 319 aa), P8192_RS07735 (WP_278155932.1, 273 aa), P8192_RS09420 (WP_278156525.1, 296 aa)
- TadA, tRNA(Arg) A34 adenosine deaminase TadA (COG0590; EC 3.5.4.33): P8192_RS03345 (WP_278159715.1, 153 aa)
- RluF, tRNA(Tyr)-35 pseudouridylate synthase RluF (COG1187): P8192_RS09155 (WP_278156436.1, 308 aa)
- Tgt, Queuine/archaeosine tRNA-ribosyltransferase (COG0343; EC 2.4.2.29): P8192_RS03165 (WP_278158446.1, 460 aa)
- TilS, tRNA(Ile)-lysidine synthase TilS/MesJ or tRNA-C32 2-thiocytidine synthase TtcA (COG0037; EC 6.3.4.19;EC 2.8.1.-): P8192_RS01125 (WP_278157853.1, 360 aa)
- Trm4, tRNA-C34 or C48 C5-methylase Trm4/Trm9 (COG0144; EC:2.1.1.229;EC 2.1.1.-): P8192_RS07345 (WP_278155817.1, 544 aa)
- TrmA, tRNA/tmRNA/rRNA uracil-C5-methylase, TrmA/RlmC/RlmD family (COG2265; EC 2.1.1.35;EC 2.1.1.189;EC 2.1.1.190): P8192_RS08490 (WP_270105106.1, 487 aa), P8192_RS10360 (WP_278156836.1, 443 aa), P8192_RS13715 (WP_278157556.1, 407 aa)
- Dcm, tRNA-C38 C5-methylase DNMT2/TRDMT1 (COG0270; EC 2.1.1.204): P8192_RS00215 (WP_278157705.1, 363 aa), P8192_RS00290 (WP_278157718.1, 610 aa), P8192_RS05915 (WP_278159302.1, 420 aa), P8192_RS13390 (WP_278157500.1, 332 aa)
- CmoM, tRNA-U34 5-carboxymethoxyuridine methylase CmoM (COG2227; EC:2.1.1.-): P8192_RS00775 (WP_278157791.1, 537 aa)
- TapT, tRNA-U47 aminocarboxypropyltransferase TapT (COG1187; EC:2.5.1.25): P8192_RS09155 (WP_278156436.1, 308 aa)
- TrmL, tRNA(Leu) C34 or U34 (ribose-2'-O)-methylase TrmL, contains SPOUT domain (COG0219; EC 2.1.1.207): P8192_RS09575 (WP_270107542.1, 155 aa)
- TrmR, tRNA 5-hydroxyU34 O-methylase TrmR/YrrM (COG4122; EC 2.1.1.-): P8192_RS09795 (WP_270104860.1, 218 aa)
- TruA, tRNA-U38,U39,U40 pseudouridine synthase TruA (COG0101; EC 5.4.99.12): P8192_RS10515 (WP_278156882.1, 308 aa)
- TruB, tRNA-U55 pseudouridine synthase TruB (COG0130; EC 5.4.99.25): P8192_RS05715 (WP_278159231.1, 320 aa)
Not found in this genome: MiaE (COG4445), TcdA (COG1179), Bud32 (COG3642), Pcc1 (COG2892), Trm11 (COG1041), MnmC (COG4121), MnmE (COG0486), MnmG (COG0445), QueA (COG0809), QueC (COG0603), QueD (COG0720), QueE (COG0602), QueFC (COG0780), QueG (COG1600), CCA1 (COG1746), Cgi121 (COG1617), Pus10 (COG1258), SEN2 (COG1676), SelU (COG2603), Tan1 (COG1818), Thg1 (COG4021), TiaS (COG1571), TmcA (COG1444), TmcAL (COG1323), Trl1 (COG5324), Trm5 (COG2520), Trm7 (COG0293), TrmFO (COG1206), TrmJ (COG0565), CmoB (COG0500), TrmK (COG2384), TrmN6 (COG4123), TrmO (COG1720), TrmY (COG1901), Trm1 (COG1867), Trm10 (COG2419), Trm14 (COG0116), TruD (COG0585), Tyw1 (COG0731), Tyw3 (COG1590),  (COG2117)
